Organism: Oryza brachyantha
Source: MapMan bin assignment (PLAZA 5.0)

Sulfate (9):
- LOC102713996 (ATP-sulfurylase 3, chloroplastic)
- OB01G28360
- OB07G21650
- OB07G25360
- LOC102719865 (sulfite reductase [ferredoxin], chloroplastic)
- OB06G33610
- LOC102720139 (ATP sulfurylase 2-like)
- LOC102701313 (adenylyl-sulfate kinase 3-like)
- LOC102719850 (adenylyl-sulfate kinase 3)

Sulfite detoxification (2):
LOC102715719, LOC102714033

MapMan bin: Nutrient uptake > sulfur assimilation
Identifier: 25.2
Parent bin: Nutrient uptake
Child terms with annotated genes: Nutrient uptake > sulfur assimilation > sulfate assimilation (9); Nutrient uptake > sulfur assimilation > sulfite detoxification (2)
